Transferases: transferring alkyl or aryl groups, other than methyl groups (EC 2.5) in the metabolic network rhea_METHJ of Methanospirillum hungatei JF-1 (strain ATCC 27890 / DSM 864 / NBRC 100397 / JF-1)

- 3-phosphoshikimate 1-carboxyvinyltransferase: 3-phosphoshikimate + phosphoenolpyruvate <=> 5-O-(1-carboxyvinyl)-3-phosphoshikimate + phosphate [generic compartment 1]. Genes: aroA. EC 2.5.1.19
- geranylgeranylglycerol-phosphate geranylgeranyltransferase: diphosphate + 2,3-bis-O-(geranylgeranyl)-sn-glycerol 1-phosphate <=> sn-3-O-(geranylgeranyl)glycerol 1-phosphate + (2E,6E,10E)-geranylgeranyl diphosphate [generic compartment 1]. Genes: MHUN_RS03280. EC 2.5.1.42
- thiamine phosphate synthase: 4-amino-2-methyl-5-(diphosphooxymethyl)pyrimidine + 2 H(+) + 2-(2-carboxy-4-methylthiazol-5-yl)ethyl phosphate <=> diphosphate + CO2 + thiamine phosphate [generic compartment 1]. Genes: thiE. EC 2.5.1.3
- O-phospho-L-seryl-tRNA:Cys-tRNA synthase: O-phospho-L-seryl-tRNA(Cys) + hydrogen sulfide <=> L-Cysteinyl-tRNA(Cys) + phosphate [generic compartment 1]. Genes: pscS or pscS. EC 2.5.1.73
- thiamine phosphate synthase: 4-amino-2-methyl-5-(diphosphooxymethyl)pyrimidine + H(+) + 4-methyl-5-(2-phosphooxyethyl)-thiazole <=> diphosphate + thiamine phosphate [generic compartment 1]. Genes: thiE. EC 2.5.1.3
- phosphoglycerol geranylgeranyltransferase: diphosphate + sn-3-O-(geranylgeranyl)glycerol 1-phosphate <=> sn-glycerol 1-phosphate + (2E,6E,10E)-geranylgeranyl diphosphate [generic compartment 1]. Genes: MHUN_RS05285. EC 2.5.1.41
- cysteate synthase: O-phospho-L-serine + H(+) + sulfite <=> L-cysteate + phosphate [generic compartment 1]. Genes: MHUN_RS15555. EC 2.5.1.76
- thiamine phosphate synthase: 4-amino-2-methyl-5-(diphosphooxymethyl)pyrimidine + 2-[(2R,5Z)-2-carboxy-4-methylthiazol-5(2H)-ylidene]ethyl phosphate + 2 H(+) <=> diphosphate + CO2 + thiamine phosphate [generic compartment 1]. Genes: thiE. EC 2.5.1.3
- 5-amino-6-(D-ribitylamino)uracil--L-tyrosine 4-hydroxyphenyl transferase: 5'-deoxyadenosine + 5-amino-5-(4-hydroxybenzyl)-6-(D-ribitylimino)-5,6-dihydrouracil + 2-iminoacetate + H(+) + L-methionine <=> S-adenosyl-L-methionine + L-tyrosine + 5-amino-6-(D-ribitylamino)uracil [generic compartment 1]. Genes: cofH. EC 2.5.1.147
- methionine adenosyltransferase: diphosphate + S-adenosyl-L-methionine + phosphate <=> ATP + L-methionine + H2O [generic compartment 1]. Genes: MHUN_RS04820. EC 2.5.1.6
